L-arabinan degradation in Colletotrichum sojae

Class: Glycan metabolism. Proteins placed by automatic annotation (unreviewed entries).

Other members. Genes: CSOJ01_13146 (A0A8H6ITT8), CSOJ01_12298 (A0A8H6IV90), CSOJ01_11197 (A0A8H6IYG2), CSOJ01_09516 (A0A8H6MRE0), CSOJ01_05780 (A0A8H6MX14), CSOJ01_03188 (A0A8H6N1N0)
